Xylose degradation

Organism: Sorghum bicolor
Source: Plant Reactome R-SBI-1119451

Inferred computationally, by protein orthology, from the curated rice pathway; names of forms and residue numbers follow that pathway's proteins.

Parent pathway: Carbohydrate metabolism

Steps in order:

(1) Xylose isomerase
Reaction: D-xylose -> D-xylulose
Compartment: cytosol
Catalysed by: LOC110432936, xylose isomerase activity (EC 5.3.1.5)
Where:
  D-xylose = aldehydo-D-xylose
Leads to: step 2

(2) Xylulokinase
Reaction: ATP + D-xylulose -> ADP + D-xylulose 5-phosphate + H+
Compartment: cytosol
Catalysed by: xylulokinase, D-xylulokinase activity (EC 2.7.1.17)
Where:
  xylulokinase = any of LOC8063547, LOC8071527

Members (3): LOC110432936, LOC8063547, LOC8071527